# Nutrient uptake > phosphorus assimilation > phosphate uptake

Organism: Tarenaya hassleriana
Source: MapMan bin assignment (PLAZA 5.0)

Nutrient uptake > phosphorus assimilation > phosphate uptake > phosphate transporter (PHT1) (12):
- THA.LOC104826080
- THA.LOC104826082
- THA.LOC104827377
- THA.LOC104798614
- THA.LOC104813738
- THA.LOC104827378
- THA.LOC104826125
- THA.LOC104826083
- THA.LOC104825245
- THA.LOC104799998
- THA.LOC104823516
- THA.LOC104801084

Nutrient uptake > phosphorus assimilation > phosphate uptake > phosphate transporter (PHO1) (9):
- THA.LOC104804762
- THA.LOC104808646
- THA.LOC104822039
- THA.LOC104821973
- THA.LOC104805964
- THA.LOC104823087
- THA.LOC104803357
- THA.LOC104803356
- THA.LOC104805176

Nutrient uptake > phosphorus assimilation > phosphate uptake > phosphate transporter trafficking factor (PHF1) (2):
- THA.LOC104824538
- THA.LOC104800563

Identifier: 25.3.2
Parent bin: Nutrient uptake > phosphorus assimilation
Child terms with annotated genes: Nutrient uptake > phosphorus assimilation > phosphate uptake > phosphate transporter (PHT1) (12); Nutrient uptake > phosphorus assimilation > phosphate uptake > phosphate transporter (PHO1) (9); Nutrient uptake > phosphorus assimilation > phosphate uptake > phosphate transporter trafficking factor (PHF1) (2)
